Galactose metabolism - Methylobacterium sp. 4-46
KEGG pathway met00052
Organism: Methylobacterium sp. 4-46 (Prokaryotes > Bacteria > Alphaproteobacteria > Methylobacterium)
Projected from a reference pathway through KEGG orthologs, so not all of it need apply to this organism.
Class: Metabolism > Carbohydrate metabolism

UDP-Galf biosynthesis, UDP-Glc => UDP-Galf (module M01004, complete in this genome)
(1) UDP-glucose <=> UDP-alpha-D-galactose (R00291, EC 5.1.3.2). Catalysed by UDP-glucose 4-epimerase: M446_1806.
(2) UDP-alpha-D-galactose <=> UDP-alpha-D-galactofuranose (R00505, EC 5.4.99.9). Catalysed by UDP-galactopyranose mutase: M446_0088, M446_5440.

Further reactions
D-Galactose <=> alpha-D-Galactose (R10619, EC 5.1.3.3). Catalysed by aldose 1-epimerase: M446_4631.
2-Dehydro-3-deoxy-D-galactonate => 2-Dehydro-3-deoxy-6-phospho-D-galactonate. ATP + 2-Dehydro-3-deoxy-D-galactonate <=> ADP + 2-Dehydro-3-deoxy-6-phospho-D-galactonate (R03387, EC 2.7.1.58). Catalysed by 2-dehydro-3-deoxygalactonokinase: M446_4620.
2-Dehydro-3-deoxy-6-phospho-D-galactonate => D-Glyceraldehyde 3-phosphate. 2-Dehydro-3-deoxy-6-phospho-D-galactonate <=> Pyruvate + D-Glyceraldehyde 3-phosphate (R01064, EC 4.1.2.21). Catalysed by 2-dehydro-3-deoxyphosphogalactonate aldolase: M446_4621.
D-Galactose => D-Galactono-1,4-lactone. D-Galactose + NAD+ <=> D-Galactono-1,4-lactone + NADH + H+ (R01094, EC 1.1.1.48). Catalysed by D-galactose 1-dehydrogenase: M446_4632.
D-Galactose => D-Galactono-1,4-lactone. D-Galactose + NADP+ <=> D-Galactono-1,4-lactone + NADPH + H+ (R01097, EC 1.1.1.48). Catalysed by D-galactose 1-dehydrogenase: M446_4632.
D-Galactose => D-Galactonate. D-Galactose + Oxygen + H2O <=> D-Galactonate + Hydrogen peroxide (R01098, EC 1.1.3.9). Catalysed by galactose oxidase: M446_0483.
alpha-D-Glucose <=> alpha-D-Glucose 6-phosphate. ATP + alpha-D-Glucose <=> ADP + alpha-D-Glucose 6-phosphate (R01786, EC 2.7.1.2). Catalysed by glucokinase: M446_3296.
Sucrose => D-Glucose + D-Fructose. Sucrose + H2O <=> D-Fructose + D-Glucose (R00801, EC 3.2.1.20, 3.2.1.26). Catalysed by alpha-glucosidase: M446_3077, M446_3483, M446_4274; beta-fructofuranosidase: M446_3432.
Raffinose => Melibiose. Raffinose + H2O <=> Melibiose + D-Fructose (R02410, EC 3.2.1.26). Catalysed by beta-fructofuranosidase: M446_3432.
Stachyose => D-Gal alpha 1->6D-Gal alpha 1->6D-Glucose. Stachyose + H2O <=> D-Gal alpha 1->6D-Gal alpha 1->6D-Glucose + D-Fructose (R03635, EC 3.2.1.26). Catalysed by beta-fructofuranosidase: M446_3432.
D-Glucose 1-phosphate <=> UDP-glucose. UTP + D-Glucose 1-phosphate <=> Diphosphate + UDP-glucose (R00289, EC 2.7.7.9). Catalysed by UTP--glucose-1-phosphate uridylyltransferase: M446_1805.
D-Glucose 1-phosphate <=> alpha-D-Glucose 6-phosphate (R00959, EC 5.4.2.2). Catalysed by phosphoglucomutase: M446_4649; phosphomannomutase / phosphoglucomutase: M446_5187.

Other genes on the map
M446_4693: NAD-dependent epimerase/dehydratase

Modules complete in this genome
UDP-Galf biosynthesis, UDP-Glc => UDP-Galf (M01004)
